# Tyrosine metabolism - Cardiocondyla obscurior
KEGG pathway cobs00350
Organism: Cardiocondyla obscurior (Eukaryotes > Animals > Insects > Hymenoptera)
The steps and any description are KEGG's general ones. This genome's genes are matched to them by orthology.
Only part of this genome's gene assignments is listed here.
Class: Metabolism > Amino acid metabolism

Catecholamine biosynthesis, tyrosine => dopamine => noradrenaline => adrenaline (module M00042, partly present):
1. L-Tyrosine => 3,4-Dihydroxy-L-phenylalanine. Tetrahydrobiopterin + L-Tyrosine + Oxygen <=> 3,4-Dihydroxy-L-phenylalanine + Dihydrobiopterin + H2O (R01815, EC 1.14.16.2). Catalysed by tyrosine 3-monooxygenase: Ple (139105862).
2. 3,4-Dihydroxy-L-phenylalanine => Dopamine. 3,4-Dihydroxy-L-phenylalanine <=> Dopamine + CO2 (R02080, EC 4.1.1.28). Catalysed by aromatic-L-amino-acid/L-tryptophan decarboxylase: Ddc (139102453), 139106238.
3. Dopamine => L-Noradrenaline. Dopamine + 2 Ascorbate + Oxygen <=> L-Noradrenaline + 2 Monodehydroascorbate + H2O (R02535, EC 1.14.17.1). Catalysed by dopamine beta-monooxygenase: Tbh (139101933).
4. L-Noradrenaline => L-Adrenaline. Reaction R02533.

Tyrosine degradation, tyrosine => homogentisate (module M00044, partly present):
1. L-Tyrosine <=> 3-(4-Hydroxyphenyl)pyruvate. L-Tyrosine + 2-Oxoglutarate <=> 3-(4-Hydroxyphenyl)pyruvate + L-Glutamate (R00734, EC 2.6.1.1, 2.6.1.5). Catalysed by tyrosine aminotransferase: Tat (139102500); aspartate aminotransferase, cytoplasmic: Got1 (139109678); aspartate aminotransferase, mitochondrial: Got2 (139113164).
2. 3-(4-Hydroxyphenyl)pyruvate => Homogentisate. Reaction R02521.
3. Homogentisate => 4-Maleylacetoacetate. Homogentisate + Oxygen <=> 4-Maleylacetoacetate (R02519, EC 1.13.11.5). Catalysed by homogentisate 1,2-dioxygenase: Hgo (139107357).
4. 4-Maleylacetoacetate => 4-Fumarylacetoacetate. Reaction R03181.
5. 4-Fumarylacetoacetate => Acetoacetate + Fumarate. Acetoacetate + Fumarate <=> 4-Fumarylacetoacetate + H2O (R01364, EC 3.7.1.2). Catalysed by fumarylacetoacetase: Faa (139105196).

Further reactions:
  L-Tyrosine => Tyramine. L-Tyrosine <=> Tyramine + CO2 (R00736, EC 4.1.1.28). Catalysed by aromatic-L-amino-acid/L-tryptophan decarboxylase: Ddc, 139106238.
  3,4-Dihydroxyphenylethyleneglycol <=> 3,4-Dihydroxymandelaldehyde. 3,4-Dihydroxyphenylethyleneglycol + NAD+ <=> 3,4-Dihydroxymandelaldehyde + NADH + H+ (R04880, EC 1.1.1.1). Catalysed by S-(hydroxymethyl)glutathione dehydrogenase / alcohol dehydrogenase: Fdh (139109195).
